AGORA2 Klebsiella michiganensis 10 5250, a genome-scale metabolic model of Klebsiella michiganensis 10 5250: subsystems with one or two reactions
Reactions are grouped by the subsystem they have in other AGORA2 strains.

1. Salicylate hydroxylase (EC 1.14.13.1)
   1-Hydroxy-2-naphthoate + 2 H+ + NADH + O2 -> 1,2-Naphthalenediol + CO2 + H2O + NAD+  (cytoplasm)
   Genes: Klebsiella_michiganensis_10_5250__.RAST.CDS.5441
2. salicylate,NADH:oxygen oxidoreductase (1-hydroxylating, decarboxylating), EC 1.14.13.1
   H+ + NADH + O2 + Salicylic acid, o-Hydroxybenzoic acid -> Catechol + CO2 + H2O + NAD+  (cytoplasm)
   Genes: Klebsiella_michiganensis_10_5250__.RAST.CDS.5441
Subsystem: Polycyclic aromatic hydrocarbon degradation

1. 3-Hydroxypropionyl-CoA hydro-lyase
   3-hydroxypropanoyl-CoA(4-) <-> H2O + acryloyl-CoA(4-)  (cytoplasm)
   Genes: Klebsiella_michiganensis_10_5250__.RAST.CDS.1867 or Klebsiella_michiganensis_10_5250__.RAST.CDS.5793 or Klebsiella_michiganensis_10_5250__.RAST.CDS.3639
Subsystem: Carbon fixation pathways in prokaryotes

1. 4-Nitrophenyl phosphate phosphohydrolase, EC 3.1.3.1, 3.1.3.2, 3.1.3.41
   4-nitrophenyl phosphate(2-) + H2O -> H+ + phosphate + 4-Hydroxynitrobenzene, p-Nitrophenol  (cytoplasm)
   Genes: Klebsiella_michiganensis_10_5250__.RAST.CDS.4612
Subsystem: Aminobenzoate degradation

1. isochorismatase, EC 3.3.2.1
   H2O + Isochorismate -> 2,3-Dihydro-2,3-dihydroxybenzoate + Pyruvate  (cytoplasm)
   Genes: Klebsiella_michiganensis_10_5250__.RAST.CDS.4948 or Klebsiella_michiganensis_10_5250__.RAST.CDS.4600 or Klebsiella_michiganensis_10_5250__.RAST.CDS.3150 or Klebsiella_michiganensis_10_5250__.RAST.CDS.515
2. 2,3-dihydro-2,3-dihydroxybenzoate dehydrogenase, EC 1.3.1.28
   2,3-Dihydro-2,3-dihydroxybenzoate + NAD+ <-> 2,3-Dihydroxybenzoate + H+ + NADH  (cytoplasm)
   Genes: Klebsiella_michiganensis_10_5250__.RAST.CDS.4949
Subsystem: Biosynthesis of siderophore group nonribosomal peptides

1. Glucose-1-Phosphate Thymidylyltransferase, EC 2.7.7.24
   dTTP + D-Glucose 1-phosphate + H+ -> dTDP-glucose(2-) + Diphosphate  (cytoplasm)
   Genes: Klebsiella_michiganensis_10_5250__.RAST.CDS.1489
2. DTDPglucose 4, 6-Dehydratase, EC 4.2.1.46
   dTDP-glucose(2-) -> dTDP-4-dehydro-6-deoxy-alpha-D-glucose(2-) + H2O  (cytoplasm)
   Genes: Klebsiella_michiganensis_10_5250__.RAST.CDS.1484 or Klebsiella_michiganensis_10_5250__.RAST.CDS.1490
Subsystem: Nucleotide sugar metabolism

1. glutamyl-tRNA reductase, EC 1.2.1.70
   L-Glutamyl-tRNA(Glu) + H+ + NADPH -> L-Glutamate 1-semialdehyde + NADP+ + tRNA (Glu)  (cytoplasm)
   Genes: Klebsiella_michiganensis_10_5250__.RAST.CDS.1158
2. Glutamyl-tRNA synthetase, EC 6.1.1.17
   ATP + L-glutamate + tRNA (Glu) -> AMP + L-Glutamyl-tRNA(Glu) + Diphosphate  (cytoplasm)
   Genes: Klebsiella_michiganensis_10_5250__.RAST.CDS.1891
Subsystem: tRNA Charging

1. Carboxylic Acid Dissociation, EC 4.2.1.1
   CO2 + H2O <-> H+ + Bicarbonate  (cytoplasm)
   Genes: Klebsiella_michiganensis_10_5250__.RAST.CDS.4344 or Klebsiella_michiganensis_10_5250__.RAST.CDS.2891 or Klebsiella_michiganensis_10_5250__.RAST.CDS.135
Subsystem: Miscellaneous

1. H+/K+ Gastric/Non-Gastric P-ATPase And ABC ATPase, periplasmatic, EC 3.6.3.10, 3.6.3.12
   ATP [cytoplasm] + H2O [cytoplasm] + potassium [periplasm] -> ADP [cytoplasm] + H+ [periplasm] + potassium [cytoplasm] + phosphate [cytoplasm]
2. NAD(P) transhydrogenase, periplasmatic, EC 1.6.1.1
   2 H+ [periplasm] + NADH [cytoplasm] + NADP+ [cytoplasm] -> 2 H+ [cytoplasm] + NAD+ [cytoplasm] + NADPH [cytoplasm]
Subsystem: Drug metabolism

1. Isopentenyl-Diphosphate D-Isomerase, EC 5.3.3.2
   Isopentenyl diphosphate <-> Dimethylallyl diphosphate  (cytoplasm)
   Genes: Klebsiella_michiganensis_10_5250__.RAST.CDS.2514
Subsystem: Squalene and cholesterol synthesis

1. Inorganic Diphosphatase, EC 3.6.1.1
   H2O + Diphosphate -> H+ + 2 phosphate  (cytoplasm)
   Genes: Klebsiella_michiganensis_10_5250__.RAST.CDS.3923 or Klebsiella_michiganensis_10_5250__.RAST.CDS.642
Subsystem: Oxidative phosphorylation

1. RE1944, EC 2.3.1.65
   ATP + Lipoate <-> lipoyl-AMP(1-) + Diphosphate  (cytoplasm)
   Genes: Klebsiella_michiganensis_10_5250__.RAST.CDS.4179 or Klebsiella_michiganensis_10_5250__.RAST.CDS.4180 or Klebsiella_michiganensis_10_5250__.RAST.CDS.1430
Subsystem: Lipoate metabolism

1. Selenophosphate Synthase, EC 2.7.9.3
   ATP + H2O + Selenide -> AMP + phosphate + Selenophosphate  (cytoplasm)
   Genes: Klebsiella_michiganensis_10_5250__.RAST.CDS.1010
Subsystem: Selenoamino acid metabolism